Acetyl-CoA biosynthesis in Microbacterium foliorum

Class: Metabolic intermediate biosynthesis. Proteins placed by automatic annotation (unreviewed entries).

Sub-pathway: acetyl-CoA from acetate
Step 1 of 2: acetate kinase (EC 2.7.2.1). Genes: ackA (RN50_01895, A0A0F0KJ61)
  acetate + ATP = acetyl phosphate + ADP [RHEA:11352]
Step 2 of 2: phosphate acetyltransferase (EC 2.3.1.8). Genes: pta (RN50_01894, A0A0F0KNW0)
  acetyl-CoA + phosphate = acetyl phosphate + CoA [RHEA:19521]
